# Pyrimidine metabolism - Horticoccus luteus
KEGG pathway ole00240
Organism: Horticoccus luteus (Prokaryotes > Bacteria > Verrucomicrobiota > Horticoccus)
The steps and any description are KEGG's general ones. This genome's genes are matched to them by orthology.
Class: Metabolism > Nucleotide metabolism

[Pyrimidine degradation, uracil => beta-alanine, thymine => 3-aminoisobutanoate (module M00046, complete in this genome)]
Step 1: Uracil <=> 5,6-Dihydrouracil. 5,6-Dihydrouracil + NAD+ <=> Uracil + NADH + H+ (R00977, EC 1.3.1.1). Catalysed by dihydropyrimidine dehydrogenase (NAD+) subunit PreT: K0B96_12520; dihydropyrimidine dehydrogenase (NAD+) subunit PreA: preA (K0B96_12525).
Step 2: 5,6-Dihydrouracil <=> 3-Ureidopropionate. 5,6-Dihydrouracil + H2O <=> 3-Ureidopropionate (R02269, EC 3.5.2.2). Catalysed by dihydropyrimidinase: hydA (K0B96_12540).
Step 3: 3-Ureidopropionate => beta-Alanine. 3-Ureidopropionate + H2O <=> beta-Alanine + CO2 + Ammonia (R00905, EC 3.5.1.6). Catalysed by beta-ureidopropionase / N-carbamoyl-L-amino-acid hydrolase: K0B96_12515.
Step 4: New starting compound: Thymine <=> (R)-5,6-Dihydrothymine. (R)-5,6-Dihydrothymine + NAD+ <=> Thymine + NADH + H+ (R11026, EC 1.3.1.1). Catalysed by dihydropyrimidine dehydrogenase (NAD+) subunit PreT: K0B96_12520; dihydropyrimidine dehydrogenase (NAD+) subunit PreA: preA.
Step 5: (R)-5,6-Dihydrothymine <=> (R)-3-Ureidoisobutyrate. (R)-5,6-Dihydrothymine + H2O <=> (R)-3-Ureidoisobutyrate (R03055, EC 3.5.2.2). Catalysed by dihydropyrimidinase: hydA.
Step 6: (R)-3-Ureidoisobutyrate => (R)-3-Amino-2-methylpropanoate. (R)-3-Ureidoisobutyrate + H2O <=> (R)-3-Amino-2-methylpropanoate + CO2 + Ammonia (R04666, EC 3.5.1.6). Catalysed by beta-ureidopropionase / N-carbamoyl-L-amino-acid hydrolase: K0B96_12515.

[Pyrimidine ribonucleotide biosynthesis, UMP => UDP/UTP,CDP/CTP (module M00052, complete in this genome)]
Step 1: UMP <=> UDP. ATP + UMP <=> ADP + UDP (R00158, EC 2.7.4.22). Catalysed by uridylate kinase: pyrH (K0B96_11395).
Step 2: UDP <=> UTP. ATP + UDP <=> ADP + UTP (R00156, EC 2.7.4.6). Catalysed by nucleoside-diphosphate kinase: ndk (K0B96_08935).
Step 3: UTP => CTP. ATP + UTP + Ammonia <=> ADP + Orthophosphate + CTP (R00571, EC 6.3.4.2). Catalysed by CTP synthase: K0B96_05195. Alternatively: ATP + UTP + L-Glutamine + H2O <=> ADP + Orthophosphate + CTP + L-Glutamate (R00573, EC 6.3.4.2). Catalysed by CTP synthase: K0B96_05195.
Step 4: CTP <=> CDP. ATP + CDP <=> ADP + CTP (R00570, EC 2.7.4.6). Catalysed by nucleoside-diphosphate kinase: ndk.

[Deoxyribonucleotide biosynthesis, ADP/GDP/CDP/UDP => dATP/dGTP/dCTP/dUTP (module M00053, complete in this genome)]
Step 1: ADP => dADP. dADP + Thioredoxin disulfide + H2O <=> Thioredoxin + ADP (R02017, EC 1.17.4.1). Catalysed by ribonucleoside-diphosphate reductase alpha chain: K0B96_15825; ribonucleoside-diphosphate reductase beta chain: K0B96_15830.
Step 2: dADP => dATP. ATP + dADP <=> ADP + dATP (R01137, EC 2.7.4.6). Catalysed by nucleoside-diphosphate kinase: ndk.
Step 3: New starting compound: GDP => dGDP. dGDP + Thioredoxin disulfide + H2O <=> GDP + Thioredoxin (R02019, EC 1.17.4.1). Catalysed by ribonucleoside-diphosphate reductase alpha chain: K0B96_15825; ribonucleoside-diphosphate reductase beta chain: K0B96_15830.
Step 4: dGDP => dGTP. ATP + dGDP <=> ADP + dGTP (R01857, EC 2.7.4.6). Catalysed by nucleoside-diphosphate kinase: ndk.
Step 5: New starting compound: CDP => dCDP. dCDP + Thioredoxin disulfide + H2O <=> Thioredoxin + CDP (R02024, EC 1.17.4.1). Catalysed by ribonucleoside-diphosphate reductase alpha chain: K0B96_15825; ribonucleoside-diphosphate reductase beta chain: K0B96_15830.
Step 6: dCDP <=> dCTP. ATP + dCDP <=> ADP + dCTP (R02326, EC 2.7.4.6). Catalysed by nucleoside-diphosphate kinase: ndk.
Step 7: New starting compound: UDP => dUDP. dUDP + Thioredoxin disulfide + H2O <=> Thioredoxin + UDP (R02018, EC 1.17.4.1). Catalysed by ribonucleoside-diphosphate reductase alpha chain: K0B96_15825; ribonucleoside-diphosphate reductase beta chain: K0B96_15830.
Step 8: dUDP <=> dUTP. ATP + dUDP <=> ADP + dUTP (R02331, EC 2.7.4.6). Catalysed by nucleoside-diphosphate kinase: ndk.

[De novo pyrimidine biosynthesis, glutamine (+ PRPP) => UMP (module M00051, partly present)]
Step 1: L-Glutamine => Carbamoyl phosphate. 2 ATP + L-Glutamine + HCO3- + H2O <=> 2 ADP + Orthophosphate + L-Glutamate + Carbamoyl phosphate (R00575, EC 6.3.5.5). Catalysed by carbamoyl-phosphate synthase large subunit: K0B96_09215, carB (K0B96_12180); carbamoyl-phosphate synthase small subunit: carA (K0B96_14390).
Step 2: Carbamoyl phosphate => N-Carbamoyl-L-aspartate. Carbamoyl phosphate + L-Aspartate <=> Orthophosphate + N-Carbamoyl-L-aspartate (R01397, EC 2.1.3.2). Catalysed by aspartate carbamoyltransferase catalytic subunit: K0B96_11550.
Step 3: N-Carbamoyl-L-aspartate <=> (S)-Dihydroorotate. (S)-Dihydroorotate + H2O <=> N-Carbamoyl-L-aspartate (R01993, EC 3.5.2.3). Catalysed by dihydroorotase: K0B96_11545.
Step 4: (S)-Dihydroorotate <=> Orotate. (S)-Dihydroorotate + Quinone <=> Orotate + Hydroquinone (R01868, EC 1.3.5.2). Catalysed by dihydroorotate dehydrogenase: K0B96_03435.
Step 5: Orotate + 5-Phospho-alpha-D-ribose 1-diphosphate <=> Orotidine 5'-phosphate. Orotidine 5'-phosphate + Diphosphate <=> Orotate + 5-Phospho-alpha-D-ribose 1-diphosphate (R01870, EC 2.4.2.10). Catalysed by orotate phosphoribosyltransferase: pyrE (K0B96_13710).
Step 6: Orotidine 5'-phosphate => UMP. Orotidine 5'-phosphate <=> UMP + CO2 (R00965, EC 4.1.1.23). Catalysed by orotidine-5'-phosphate decarboxylase: pyrF (K0B96_04240).

[Pyrimidine deoxyribonucleotide biosynthesis, UDP => dTTP (module M00938, partly present)]
Step 1: UDP => dUDP. Reaction R02018 (K0B96_15825, K0B96_15830), as in step 7 of module M00053.
Step 2: dUDP <=> dUTP. Reaction R02331 (ndk), as in step 8 of module M00053.
Step 3: dUTP => dUMP. Reaction R02100. No gene is listed for this step.
Step 4: dUMP => dTMP. Reaction R02101 or R06613. No gene is listed for this step.
Step 5: dTMP => dTDP. ATP + dTMP <=> ADP + dTDP (R02094, EC 2.7.4.9). Catalysed by dTMP kinase: K0B96_09240, tmk (K0B96_10515).
Step 6: dTDP <=> dTTP. ATP + dTDP <=> ADP + dTTP (R02093, EC 2.7.4.6). Catalysed by nucleoside-diphosphate kinase: ndk.

[Further reactions]
- (Z)-3-Ureidoacrylate peracid => (Z)-3-Peroxyaminoacrylate. (Z)-3-Ureidoacrylate peracid + H2O <=> (Z)-3-Peroxyaminoacrylate + Carbamate (R09947, EC 3.5.1.110). Catalysed by ureidoacrylate peracid hydrolase: K0B96_12645.
- Uracil => UMP. UMP + Diphosphate <=> Uracil + 5-Phospho-alpha-D-ribose 1-diphosphate (R00966, EC 2.4.2.9). Catalysed by uracil phosphoribosyltransferase: upp (K0B96_15260); pyrimidine operon attenuation protein / uracil phosphoribosyltransferase: pyrR (K0B96_11555).
- UMP => Uridine. UMP + H2O <=> Uridine + Orthophosphate (R00963, EC 3.1.3.5). Catalysed by 5'/3'-nucleotidase: surE (K0B96_11040).
- Uridine <=> Uracil. Uridine + Orthophosphate <=> Uracil + alpha-D-Ribose 1-phosphate (R01876, EC 2.4.2.2). Catalysed by pyrimidine-nucleoside phosphorylase: K0B96_05310, K0B96_12925; purine/pyrimidine-nucleoside phosphorylase: K0B96_00090.
- dUMP => dUDP. ATP + dUMP <=> ADP + dUDP (R02098, EC 2.7.4.9). Catalysed by dTMP kinase: K0B96_09240, tmk.
- dUMP => Deoxyuridine. dUMP + H2O <=> Deoxyuridine + Orthophosphate (R02102, EC 3.1.3.5). Catalysed by 5'/3'-nucleotidase: surE.
- Deoxyuridine => dUMP. ATP + Deoxyuridine <=> ADP + dUMP (R02099, EC 2.7.1.21). Catalysed by thymidine kinase: K0B96_06335.
- Deoxyuridine <=> Uracil. Deoxyuridine + Orthophosphate <=> Uracil + 2-Deoxy-D-ribose 1-phosphate (R02484, EC 2.4.2.2). Catalysed by pyrimidine-nucleoside phosphorylase: K0B96_05310, K0B96_12925.
- dTMP => Thymidine. dTMP + H2O <=> Thymidine + Orthophosphate (R01569, EC 3.1.3.5). Catalysed by 5'/3'-nucleotidase: surE.
- Thymidine => dTMP. ATP + Thymidine <=> ADP + dTMP (R01567, EC 2.7.1.21). Catalysed by thymidine kinase: K0B96_06335.
- Thymidine <=> Thymine + 2-Deoxy-D-ribose 1-phosphate. Thymidine + Orthophosphate <=> Thymine + 2-Deoxy-D-ribose 1-phosphate (R01570, EC 2.4.2.2). Catalysed by pyrimidine-nucleoside phosphorylase: K0B96_05310, K0B96_12925; purine/pyrimidine-nucleoside phosphorylase: K0B96_00090.
- dTTP => dTMP. dTTP + H2O <=> dTMP + Diphosphate (R11323, EC 3.6.1.-). Catalysed by nucleoside triphosphate pyrophosphatase: K0B96_10565.
- Ureidoacrylate => Aminoacrylate + Carbamate. Ureidoacrylate + H2O <=> Aminoacrylate + Carbamate (R09980, EC 3.5.1.110). Catalysed by ureidoacrylate peracid hydrolase: K0B96_12645.
- UTP => UMP. UTP + H2O <=> UMP + Diphosphate (R00662, EC 3.6.1.-). Catalysed by nucleoside triphosphate pyrophosphatase: K0B96_10565.
- CTP => CMP. CTP + H2O <=> CMP + Diphosphate (R00515, EC 3.6.1.-). Catalysed by nucleoside triphosphate pyrophosphatase: K0B96_10565.
- Cytosine <=> Cytidine. Cytidine + Orthophosphate <=> Cytosine + alpha-D-Ribose 1-phosphate (R02296, EC 2.4.2.2). Catalysed by pyrimidine-nucleoside phosphorylase: K0B96_05310, K0B96_12925; purine/pyrimidine-nucleoside phosphorylase: K0B96_00090.
- CMP => Cytidine. CMP + H2O <=> Cytidine + Orthophosphate (R00511, EC 3.1.3.5). Catalysed by 5'/3'-nucleotidase: surE.
- CMP <=> CDP. ATP + CMP <=> ADP + CDP (R00512, EC 2.7.4.25). Catalysed by CMP/dCMP kinase: cmk (K0B96_12845).
- dCMP => dUMP. dCMP + H2O <=> dUMP + Ammonia (R01663, EC 3.5.4.12). Catalysed by dCMP deaminase: K0B96_10210.
- dCMP => Deoxycytidine. dCMP + H2O <=> Deoxycytidine + Orthophosphate (R01664, EC 3.1.3.5). Catalysed by 5'/3'-nucleotidase: surE.
- dCMP <=> dCDP. ATP + dCMP <=> ADP + dCDP (R01665, EC 2.7.4.25). Catalysed by CMP/dCMP kinase: cmk.
- 2'-Deoxy-5-hydroxymethylcytidine-5'-diphosphate => 2'-Deoxy-5-hydroxymethylcytidine-5'-triphosphate. 2'-Deoxy-5-hydroxymethylcytidine-5'-diphosphate + ATP <=> 2'-Deoxy-5-hydroxymethylcytidine-5'-triphosphate + ADP (R00139, EC 2.7.4.6). Catalysed by nucleoside-diphosphate kinase: ndk.
- Deoxycytidine => Deoxyuridine. Deoxycytidine + H2O <=> Deoxyuridine + Ammonia (R02485, EC 3.5.4.5). Catalysed by cytidine deaminase: K0B96_08000.
- Cytidine => Uridine. Cytidine + H2O <=> Uridine + Ammonia (R01878, EC 3.5.4.5). Catalysed by cytidine deaminase: K0B96_08000.
- 2',3'-Cyclic UMP => 3'-UMP. 2',3'-Cyclic UMP + H2O <=> 3'-UMP (R03538, EC 3.1.4.16). Catalysed by 2',3'-cyclic-nucleotide 2'-phosphodiesterase: K0B96_11480.
- 3'-UMP => Uridine. 3'-UMP + H2O <=> Uridine + Orthophosphate (R01877, EC 3.1.3.6). Catalysed by 5'/3'-nucleotidase: surE.
- 2',3'-Cyclic CMP => 3'-CMP. 2',3'-Cyclic CMP + H2O <=> 3'-CMP (R03929, EC 3.1.4.16). Catalysed by 2',3'-cyclic-nucleotide 2'-phosphodiesterase: K0B96_11480.
- 3'-CMP => Cytidine. 3'-CMP + H2O <=> Cytidine + Orthophosphate (R02370, EC 3.1.3.6). Catalysed by 5'/3'-nucleotidase: surE.

[Modules complete in this genome]
- Pyrimidine degradation, uracil => beta-alanine, thymine => 3-aminoisobutanoate (M00046)
- Pyrimidine ribonucleotide biosynthesis, UMP => UDP/UTP,CDP/CTP (M00052)
- Deoxyribonucleotide biosynthesis, ADP/GDP/CDP/UDP => dATP/dGTP/dCTP/dUTP (M00053)
